EMBL GEMs Devosia geojensis BD c194: Tyrosine metabolism
Organism: Devosia geojensis BD c194
3 reactions and 3 genes.
The model file names no subsystems; reactions are grouped by the subsystem or pathway that their identifiers have in BiGG, VMH, KEGG or MetaCyc, so a group may be only a fragment of its pathway.

- 5-Carboxymethyl-2-hydroxymuconate → 5-Carboxy-2-oxohept-3-enedioate in the cytosol. 5 carboxymethyl 2 hydroxymuconate delta isomerase (EC 5.3.3.10), no gene assigned.
- 2-Hydroxyhepta-2-4-dienedioate ⇌ 2-Oxohept-3-ene-1,7-dioate in the cytosol. 2-hydroxyhepta-2,4-diene-1,7-dioate isomerase, encoded by WP_046108592.1 or WP_046109437.1.
- H2O + 2-Oxohept-3-ene-1,7-dioate → 2,4-Dihydroxyhept-2-enedioate in the cytosol. 2-oxo-hept-3-ene-1,7-dioate hydratase (EC 4.2.1.-), encoded by WP_046107153.1.